L-valine biosynthesis in Saccharibacillus brassicae

Class: Amino-acid biosynthesis. Proteins placed by automatic annotation (unreviewed entries).

Sub-pathway: L-valine from pyruvate
Step 1 of 4: acetolactate synthase (EC 2.2.1.6). Genes: ilvB (FFV09_17455, A0A4Y6UXK5), ilvN (FFV09_17460, A0A4Y6V133)
  2 pyruvate + H(+) = (2S)-2-acetolactate + CO2 [RHEA:25249]
Step 2 of 4: ketol-acid reductoisomerase (NADP(+)) (EC 1.1.1.86); ketol-acid reductoisomerase [NAD(P)(+)] (EC 1.1.1.383). Genes: ilvC (FFV09_17465, A0A4Y6V1I1)
  (2R)-2,3-dihydroxy-3-methylbutanoate + NADP(+) = (2S)-2-acetolactate + NADPH + H(+) [RHEA:22068]
  (2R,3R)-2,3-dihydroxy-3-methylpentanoate + NADP(+) = (S)-2-ethyl-2-hydroxy-3-oxobutanoate + NADPH + H(+) [RHEA:13493]
Step 3 of 4: dihydroxy-acid dehydratase (EC 4.2.1.9). Genes: ilvD (FFV09_22730, A0A4Y6V069)
  (2R)-2,3-dihydroxy-3-methylbutanoate = 3-methyl-2-oxobutanoate + H2O [RHEA:24809]
  (2R,3R)-2,3-dihydroxy-3-methylpentanoate = (S)-3-methyl-2-oxopentanoate + H2O [RHEA:27694]
Step 3 of 4: dihydroxy-acid dehydratase (EC 4.2.1.9). Genes: ilvD (FFV09_03605, A0A4Y6UUG6)
  (2R,3R)-2,3-dihydroxy-3-methylpentanoate = (S)-3-methyl-2-oxopentanoate + H2O [RHEA:27694]
  (2R)-2,3-dihydroxy-3-methylbutanoate = 3-methyl-2-oxobutanoate + H2O [RHEA:24809]
Step 4 of 4: branched-chain-amino-acid transaminase (EC 2.6.1.42). Genes: FFV09_11380 (A0A4Y6UYT5)
  L-leucine + 2-oxoglutarate = 4-methyl-2-oxopentanoate + L-glutamate [RHEA:18321]
  L-isoleucine + 2-oxoglutarate = (S)-3-methyl-2-oxopentanoate + L-glutamate [RHEA:24801]
  L-valine + 2-oxoglutarate = 3-methyl-2-oxobutanoate + L-glutamate [RHEA:24813]
